Gut microbiome atlas model msp_0767: Histidine metabolism
Organism: unclassified Tyzzerella (metagenomic species pangenome msp_0767)
9 reactions.
The model file names no subsystems; reactions are grouped by the subsystem or pathway that their identifiers have in BiGG, VMH, KEGG or MetaCyc, so a group may be only a fragment of its pathway.

1. 1-(5-Phospho-D-ribosyl)-ATP:pyrophosphate phosphoribosyl-transferase (rxn00789), EC 2.4.2.17
   ATP + PRPP => PPi + Phosphoribosyl-ATP  (cytosol)

2. Phosphoribosyl-ATP pyrophosphohydrolase (rxn02834), EC 3.6.1.31
   H2O + Phosphoribosyl-ATP => PPi + Phosphoribosyl-AMP  (cytosol)

3. 1-(5-phospho-D-ribosyl)-AMP 1,6-hydrolase (rxn02835), EC 3.5.4.19
   H2O + Phosphoribosyl-AMP <=> phosphoribosylformiminoaicar-phosphate  (cytosol)

4. N-(5'-Phospho-D-ribosylformimino)-5-amino-1- (rxn03175), EC 5.3.1.16
   phosphoribosylformiminoaicar-phosphate <=> phosphoribulosylformimino-AICAR-phosphate  (cytosol)

5. Imidazole-glycerol-3-phosphate synthase (rxn03135), EC 2.4.2.-, 4.1.3.-, 4.3.2.10
   L-Glutamine + phosphoribulosylformimino-AICAR-phosphate => L-Glutamate + H+ + D-erythro-imidazol-glycerol-phosphate + AICAR  (cytosol)

6. 5-Amino-2-oxopentanoate:2-oxoglutarate aminotransferase (rxn02320), EC 2.6.1.9
   2-Oxoglutarate + L-histidinol-phosphate <=> L-Glutamate + imidazole acetol-phosphate  (cytosol)

7. L-Histidine ammonia-lyase (rxn00867), EC 4.3.1.3
   L-Histidine <=> NH3 + Urocanate  (cytosol)

8. Imidazole acetaldehyde:NAD+ oxidoreductase (rxn02853), EC 1.2.1.3
   H2O + NAD + Imidazole acetaldehyde => NADH + 2 H+ + 4-Imidazoleacetate  (cytosol)

9. 3-Methylimidazole acetaldehyde:NAD+ oxidoreductase (rxn03400), EC 1.2.1.5
   H2O + NAD + Methylimidazoleacetaldehyde => NADH + 2 H+ + Methylimidazoleacetate  (cytosol)